Organism: Rubripirellula tenax. Proteins placed by automatic annotation (unreviewed entries).

Sub-pathway: L-ectoine from L-aspartate 4-semialdehyde
Step 1 of 3: diaminobutyrate--2-oxoglutarate transaminase (EC 2.6.1.76). Genes: ectB (Poly51_11220, A0A5C6FH40)
  L-2,4-diaminobutanoate + 2-oxoglutarate = L-aspartate 4-semialdehyde + L-glutamate [RHEA:11160]

Pathway: ectoine biosynthesis (amine and polyamine biosynthesis) in Rubripirellula tenax.
